KDO(2)-lipid A biosynthesis in Sodalis glossinidius str. 'morsitans'

Class: Glycolipid biosynthesis. Proteins placed by automatic annotation (unreviewed entries).

Sub-pathway: KDO(2)-lipid A from CMP-3-deoxy-D-manno-octulosonate and lipid IV(A)
Step 3 of 4: Kdo2-lipid IVA acyltransferase (EC 2.3.1.241). Genes: lpxL (SG1047, Q2NU53)
  an alpha-Kdo-(2->4)-alpha-Kdo-(2->6)-lipid IVA + a fatty acyl-[ACP] = an alpha-Kdo-(2->4)-alpha-Kdo-(2->6)-(acyl)-lipid IVA + holo-[ACP] [RHEA:69396]
Step 4 of 4: acyl-Kdo2-lipid IVA acyltransferase (EC 2.3.1.243). Genes: lpxM (SG1265, Q2NTI5)
  an alpha-Kdo-(2->4)-alpha-Kdo-(2->6)-(acyl)-lipid IVA + a fatty acyl-[ACP] = an alpha-Kdo-(2->4)-alpha-Kdo-(2->6)-lipid A + holo-[ACP] [RHEA:69400]
